Pathway: Ether lipid metabolism - Puntigrus tetrazona (Sumatra barb)
KEGG pathway ptet00565
Organism: Puntigrus tetrazona (Sumatra barb) (Eukaryotes > Animals > Fishes > Cypriniformes)
Derived from the reference map by orthology, which does not show that the pathway is active here.
Class: Metabolism > Lipid metabolism

Sulfoglycolipids biosynthesis, ceramide/1-alkyl-2-acylglycerol => sulfatide/seminolipid (module M00067, complete in this genome):
1. N-Acylsphingosine => Galactosylceramide. UDP-alpha-D-galactose + N-Acylsphingosine <=> UDP + Galactosylceramide (R01500, EC 2.4.1.47). Catalysed by ceramide galactosyltransferase: ugt8 (122346325).
2. Galactosylceramide => Sulfatide. 3'-Phosphoadenylyl sulfate + Galactosylceramide <=> Adenosine 3',5'-bisphosphate + Sulfatide (R04017, EC 2.8.2.11). Catalysed by galactosylceramide sulfotransferase: gal3st1b (122333874), 122341600, gal3st1a (122345625).
3. New starting compound: 1-Alkyl-2-acylglycerol => Galactosyl-1-alkyl-2-acylglycerol. 1-Alkyl-2-acylglycerol + UDP-alpha-D-galactose <=> Galactosyl-1-alkyl-2-acylglycerol + UDP (R10804, EC 2.4.1.47). Catalysed by ceramide galactosyltransferase: ugt8.
4. Galactosyl-1-alkyl-2-acylglycerol => Seminolipid. 3'-Phosphoadenylyl sulfate + Galactosyl-1-alkyl-2-acylglycerol <=> Adenosine 3',5'-bisphosphate + Seminolipid (R10805, EC 2.8.2.11). Catalysed by galactosylceramide sulfotransferase: gal3st1b, 122341600, gal3st1a.

Further reactions:
* 1-(1-Alkenyl)-sn-glycero-3-phosphocholine => sn-Glycero-3-phosphocholine. 1-(1-Alkenyl)-sn-glycero-3-phosphocholine + H2O <=> Aldehyde + sn-Glycero-3-phosphocholine (R02745, EC 3.3.2.2). Catalysed by alkenylglycerophosphocholine hydrolase: tmem86a (122330773), tmem86b (122335762).
* sn-Glycero-3-phosphoethanolamine => 1-(1-Alkenyl)-sn-glycero-3-phosphoethanolamine. 1-(1-Alkenyl)-sn-glycero-3-phosphoethanolamine + H2O <=> Aldehyde + sn-Glycero-3-phosphoethanolamine (R03415, EC 3.3.2.2). Catalysed by alkenylglycerophosphocholine hydrolase: tmem86a, tmem86b.
* 1-(1-Alkenyl)-sn-glycero-3-phosphoethanolamine => O-1-Alk-1-enyl-2-acyl-sn-glycero-3-phosphoethanolamine. Acyl-CoA + 1-(1-Alkenyl)-sn-glycero-3-phosphoethanolamine <=> CoA + O-1-Alk-1-enyl-2-acyl-sn-glycero-3-phosphoethanolamine (R04413, EC 2.3.1.121). Catalysed by lysophospholipid acyltransferase: lpcat4 (122348622).
* O-1-Alk-1-enyl-2-acyl-sn-glycero-3-phosphoethanolamine => 1-(1-Alkenyl)-sn-glycero-3-phosphoethanolamine. O-1-Alk-1-enyl-2-acyl-sn-glycero-3-phosphoethanolamine + H2O <=> 1-(1-Alkenyl)-sn-glycero-3-phosphoethanolamine + Carboxylate (R07379, EC 3.1.1.4). Catalysed by secretory phospholipase A2: pla2g3 (122333845), pla2g10 (122341953), pla2g12a (122343072), 122350298, 122350299, pla2g12b (122356904), proca1 (122358432); phospholipase B1, membrane-associated: plb1 (122361523); cytosolic phospholipase A2: pla2g4ab (122325230), 122344690, 122344691, 122344692, 122344695, pla2g4aa (122360411), 122361986, pla2g4f.1 (122362350); calcium-independent phospholipase A2: pla2g6 (122327793).
* 1-(1-Alkenyl)-sn-glycero-3-phosphoethanolamine => 1-(1-Alkenyl)-sn-glycerol. 1-(1-Alkenyl)-sn-glycero-3-phosphoethanolamine + H2O <=> 1-(1-Alkenyl)-sn-glycerol + Ethanolamine phosphate (R07380, EC 3.1.4.-). Catalysed by ectonucleotide pyrophosphatase/phosphodiesterase family member 6: enpp6 (122357768).
* 1-(1-Alkenyl)-sn-glycero-3-phosphoethanolamine => 1-(1-Alkenyl)-sn-glycero-3-phosphate. 1-(1-Alkenyl)-sn-glycero-3-phosphoethanolamine + H2O <=> 1-(1-Alkenyl)-sn-glycero-3-phosphate + Ethanolamine (R07388, EC 3.1.4.39). Catalysed by lysophospholipase D: gdpd3b (122333421), gdpd3a (122342011), gdpd1 (122359451).
* O-1-Alk-1-enyl-2-acyl-sn-glycero-3-phosphoethanolamine <=> 1-Alkenyl-2-acylglycerol. O-1-Alk-1-enyl-2-acyl-sn-glycero-3-phosphoethanolamine + CMP <=> 1-Alkenyl-2-acylglycerol + CDP-ethanolamine (R07384, EC 2.7.8.1). Catalysed by ethanolaminephosphotransferase: selenoi (122328678); choline/ethanolamine phosphotransferase: cept1b (122327941), cept1a (122350916).
* O-1-Alk-1-enyl-2-acyl-sn-glycero-3-phosphoethanolamine => 2-Acyl-1-(1-alkenyl)-sn-glycero-3-phosphate. O-1-Alk-1-enyl-2-acyl-sn-glycero-3-phosphoethanolamine + H2O <=> 2-Acyl-1-(1-alkenyl)-sn-glycero-3-phosphate + Ethanolamine (R07385, EC 3.1.4.4). Catalysed by phospholipase D1/2: pld1b (122329902), pld2 (122345631), si:ch211-168k14.2 (122351870), pld1a (122359901); phospholipase D3/4: pld3 (122323134), 122334494.
* 1-Alkyl-2-acetyl-sn-glycerol => 2-Acetyl-1-alkyl-sn-glycero-3-phosphocholine. CDP-choline + 1-Alkyl-2-acetyl-sn-glycerol <=> CMP + 2-Acetyl-1-alkyl-sn-glycero-3-phosphocholine (R04321, EC 2.7.8.2). Catalysed by diacylglycerol cholinephosphotransferase: chpt1 (122342712); choline/ethanolamine phosphotransferase: cept1b, cept1a.
* 2-Acetyl-1-alkyl-sn-glycero-3-phosphocholine => 1-Organyl-2-lyso-sn-glycero-3-phosphocholine. 2-Acetyl-1-alkyl-sn-glycero-3-phosphocholine + H2O <=> 1-Organyl-2-lyso-sn-glycero-3-phosphocholine + Acetate (R04452, EC 3.1.1.47). Catalysed by platelet-activating factor acetylhydrolase: pla2g7 (122325018); platelet-activating factor acetylhydrolase IB subunit alpha: 122326000, pafah1b1b (122326531); platelet-activating factor acetylhydrolase IB subunit beta/gamma: 122332923, pafah1b2 (122345049), pafah1b3 (122360966).
* 1-Organyl-2-lyso-sn-glycero-3-phosphocholine => 2-Acetyl-1-alkyl-sn-glycero-3-phosphocholine. Acetyl-CoA + 1-Organyl-2-lyso-sn-glycero-3-phosphocholine <=> CoA + 2-Acetyl-1-alkyl-sn-glycero-3-phosphocholine (R03437, EC 2.3.1.67). Catalysed by lysophosphatidylcholine acyltransferase / lyso-PAF acetyltransferase: lpcat1 (122323939), lpcat2 (122348319), 122360223; lysophospholipid acyltransferase: lpcat4.
* 1-Organyl-2-lyso-sn-glycero-3-phosphocholine => 1-Radyl-2-acyl-sn-glycero-3-phosphocholine. Acyl-CoA + 1-Organyl-2-lyso-sn-glycero-3-phosphocholine <=> CoA + 1-Radyl-2-acyl-sn-glycero-3-phosphocholine (R03438, EC 2.3.1.23). Catalysed by lysophosphatidylcholine acyltransferase / lyso-PAF acetyltransferase: lpcat1, lpcat2, 122360223.
* 1-Radyl-2-acyl-sn-glycero-3-phosphocholine => 1-Organyl-2-lyso-sn-glycero-3-phosphocholine. 1-Radyl-2-acyl-sn-glycero-3-phosphocholine + H2O <=> 1-Organyl-2-lyso-sn-glycero-3-phosphocholine + Carboxylate (R07387, EC 3.1.1.4). Catalysed by secretory phospholipase A2: pla2g3, pla2g10, pla2g12a, 122350298, 122350299, pla2g12b, proca1; phospholipase B1, membrane-associated: plb1; cytosolic phospholipase A2: pla2g4ab, 122344690, 122344691, 122344692, 122344695, pla2g4aa, 122361986, pla2g4f.1; calcium-independent phospholipase A2: pla2g6.
* 2-Acyl-1-alkyl-sn-glycero-3-phosphate => 1-Alkyl-2-acylglycerol. 2-Acyl-1-alkyl-sn-glycero-3-phosphate + H2O <=> 1-Alkyl-2-acylglycerol + Orthophosphate (R04162, EC 3.1.3.4). Catalysed by phospholipid phosphatase: plpp3 (122324591), plpp2b (122327743), plpp2a (122335685), ppap2d (122339013), plpp1b (122349987), plpp1a (122353111).
* 1-Alkyl-2-acylglycerol => 1-Alkyl-2-acylglycerophosphoethanolamine. CDP-ethanolamine + 1-Alkyl-2-acylglycerol <=> CMP + 1-Alkyl-2-acylglycerophosphoethanolamine (R06364, EC 2.7.8.1). Catalysed by ethanolaminephosphotransferase: selenoi; choline/ethanolamine phosphotransferase: cept1b, cept1a.
* 1-Alkyl-2-acylglycerophosphoethanolamine => O-1-Alk-1-enyl-2-acyl-sn-glycero-3-phosphoethanolamine. 1-Alkyl-2-acylglycerophosphoethanolamine + 2 Ferrocytochrome b5 + Oxygen + 2 H+ <=> O-1-Alk-1-enyl-2-acyl-sn-glycero-3-phosphoethanolamine + 2 Ferricytochrome b5 + 2 H2O (R04571, EC 1.14.19.77). Catalysed by plasmanylethanolamine desaturase: peds1a (122322892), peds1b (122350566).
* 1-Alkyl-2-acylglycerol => 1-Radyl-2-acyl-sn-glycero-3-phosphocholine. 1-Alkyl-2-acylglycerol + CDP-choline <=> 1-Radyl-2-acyl-sn-glycero-3-phosphocholine + CMP (R07389, EC 2.7.8.2). Catalysed by diacylglycerol cholinephosphotransferase: chpt1; choline/ethanolamine phosphotransferase: cept1b, cept1a.
* Acylglycerone phosphate => O-Alkylglycerone phosphate. Acylglycerone phosphate + Long-chain alcohol <=> O-Alkylglycerone phosphate + Long-chain acid anion (R04311, EC 2.5.1.26). Catalysed by alkyldihydroxyacetonephosphate synthase: agps (122352096).

Modules complete in this genome:
* Sulfoglycolipids biosynthesis, ceramide/1-alkyl-2-acylglycerol => sulfatide/seminolipid (M00067)
